Pathway: Riboflavin metabolism - Providencia manganoxydans
KEGG pathway pmag00740
Organism: Providencia manganoxydans (Prokaryotes > Bacteria > Enterobacteria > Providencia)
The steps and any description are KEGG's general ones. This genome's genes are matched to them by orthology.
Only part of this genome's gene assignments is listed here.
Class: Metabolism > Metabolism of cofactors and vitamins

Riboflavin biosynthesis, plants and bacteria, GTP => riboflavin/FMN/FAD (module M00125, complete in this genome):
Step 1: GTP => 2,5-Diamino-6-(5-phospho-D-ribosylamino)pyrimidin-4(3H)-one. GTP + 4 H2O <=> Formate + 2,5-Diamino-6-(5-phospho-D-ribosylamino)pyrimidin-4(3H)-one + 2 Orthophosphate (R00425, EC 3.5.4.25). Catalysed by GTP cyclohydrolase II: ribA (JI723_09905).
Step 2: 2,5-Diamino-6-(5-phospho-D-ribosylamino)pyrimidin-4(3H)-one => 5-Amino-6-(5'-phosphoribosylamino)uracil. 2,5-Diamino-6-(5-phospho-D-ribosylamino)pyrimidin-4(3H)-one + H2O <=> 5-Amino-6-(5'-phosphoribosylamino)uracil + Ammonia (R03459, EC 3.5.4.26). Catalysed by diaminohydroxyphosphoribosylaminopyrimidine deaminase / 5-amino-6-(5-phosphoribosylamino)uracil reductase: ribD (JI723_03860).
Step 3: 5-Amino-6-(5'-phosphoribosylamino)uracil => 5-Amino-6-(5'-phospho-D-ribitylamino)uracil. 5-Amino-6-(5'-phospho-D-ribitylamino)uracil + NADP+ <=> 5-Amino-6-(5'-phosphoribosylamino)uracil + NADPH + H+ (R03458, EC 1.1.1.193). Catalysed by diaminohydroxyphosphoribosylaminopyrimidine deaminase / 5-amino-6-(5-phosphoribosylamino)uracil reductase: ribD.
Step 4: 5-Amino-6-(5'-phospho-D-ribitylamino)uracil => 5-Amino-6-(1-D-ribitylamino)uracil. 5-Amino-6-(5'-phospho-D-ribitylamino)uracil + H2O <=> 5-Amino-6-(1-D-ribitylamino)uracil + Orthophosphate (R07280, EC 3.1.3.104). Catalysed by FMN hydrolase / 5-amino-6-(5-phospho-D-ribitylamino)uracil phosphatase: yigB (JI723_18595).
Step 5: New starting compound: D-Ribulose 5-phosphate => L-3,4-Dihydroxybutan-2-one 4-phosphate. D-Ribulose 5-phosphate <=> L-3,4-Dihydroxybutan-2-one 4-phosphate + Formate (R07281, EC 4.1.99.12). Catalysed by 3,4-dihydroxy 2-butanone 4-phosphate synthase: ribB (JI723_16095).
Step 6: 5-Amino-6-(1-D-ribitylamino)uracil + L-3,4-Dihydroxybutan-2-one 4-phosphate => 6,7-Dimethyl-8-(D-ribityl)lumazine. 5-Amino-6-(1-D-ribitylamino)uracil + L-3,4-Dihydroxybutan-2-one 4-phosphate <=> 6,7-Dimethyl-8-(D-ribityl)lumazine + 2 H2O + Orthophosphate (R04457, EC 2.5.1.78). Catalysed by 6,7-dimethyl-8-ribityllumazine synthase: ribE (JI723_03865).
Step 7: 6,7-Dimethyl-8-(D-ribityl)lumazine => Riboflavin. Reaction R00066.
Step 8: Riboflavin => FMN. ATP + Riboflavin <=> ADP + FMN (R00549, EC 2.7.1.26). Catalysed by riboflavin kinase / FMN adenylyltransferase: ribF (JI723_03625).
Step 9: FMN => FAD. ATP + FMN <=> Diphosphate + FAD (R00161, EC 2.7.7.2). Catalysed by riboflavin kinase / FMN adenylyltransferase: ribF.

Further reactions:
  FMN => Riboflavin. FMN + H2O <=> Riboflavin + Orthophosphate (R00548, EC 3.1.3.102, 3.1.3.2). Catalysed by acid phosphatase (class B): aphA (JI723_13670); FMN hydrolase / 5-amino-6-(5-phospho-D-ribitylamino)uracil phosphatase: yigB.
  Riboflavin => Reduced riboflavin. Reduced riboflavin + NADP+ <=> Riboflavin + NADPH + H+ (R05707, EC 1.5.1.41). Catalysed by NAD(P)H-flavin reductase: fre (JI723_03130).
  FMN => Reduced FMN. Reduced FMN + NAD+ <=> FMN + NADH + H+ (R05705, EC 1.5.1.36, 1.5.1.41). Catalysed by flavin reductase (NADH): hpaC (JI723_04275); NAD(P)H-flavin reductase: fre.
  FMN => Reduced FMN. Reduced FMN + NADP+ <=> FMN + NADPH + H+ (R05706, EC 1.5.1.38). Catalysed by FMN reductase: ssuE (JI723_08905).
  Riboflavin => Reduced riboflavin. Reduced riboflavin + NAD+ <=> Riboflavin + NADH + H+ (R09750, EC 1.5.1.36, 1.5.1.41). Catalysed by flavin reductase (NADH): hpaC; NAD(P)H-flavin reductase: fre.
  FAD => FADH2. FADH2 + NAD+ <=> FAD + NADH + H+ (R09748, EC 1.5.1.36). Catalysed by flavin reductase (NADH): hpaC.
  Dimethylallyl diphosphate => Dimethylallyl phosphate. Dimethylallyl diphosphate + H2O <=> Dimethylallyl phosphate + Orthophosphate (R12896, EC 3.6.1.-). Catalysed by ADP-ribose diphosphatase: nudF (JI723_16065).
  Prenol => Dimethylallyl phosphate. Prenol + ATP <=> Dimethylallyl phosphate + ADP (R12897, EC 2.7.1.-). Catalysed by hydroxyethylthiazole kinase: thiM (JI723_19650).

Modules complete in this genome:
  Riboflavin biosynthesis, plants and bacteria, GTP => riboflavin/FMN/FAD (M00125)
